DUMP biosynthesis in Marmota marmota marmota

Class: Pyrimidine metabolism. Proteins placed by automatic annotation (unreviewed entries).

Sub-pathway: dUMP from dCTP (dUTP route)
Step 2 of 2: dUTP diphosphatase (EC 3.6.1.23). Genes: Dut (A0A8C6EVE6)
  dUTP + H2O = dUMP + diphosphate + H(+) [RHEA:10248]
